One CAZy family.
Activities in Family: Lipid-A-disaccharide synthase (EC 2.4.1.182);
Mechanism: Inverting
3D Structure Status: GT-B

Characterized enzymes:
Lipid-A-disaccharide synthase (TC0692), EC 2.4.1.182 - Chlamydia muridarum str. Nigg; GenBank AAF39508.1; UniProt Q9PJY4
lipid A disaccharide synthase (LpxB;PgsB;b0182;EO53_17420), EC 2.4.1.182 - Escherichia coli str. K-12 substr. MG1655; GenBank AIZ92656.1; UniProt P10441; PDB 5W8N, 5W8S, 5W8X
LPXB (HP0867), EC 2.4.1.182 - Helicobacter pylori J99; GenBank AAD06363.1; UniProt Q9ZKY2
SMc02089 (LpxB), EC 2.4.1.182 - Sinorhizobium meliloti 1021; GenBank CAC46086.1; UniProt Q92Q43
WS0798 (Lpxb), EC 2.4.1.182 - Wolinella succinogenes DSM 1740; GenBank CAE09911.1; UniProt Q7M9N3
lipid-A-disaccharide synthase (LpxB;YPO1057), EC 2.4.1.182 - Yersinia pestis CO92; GenBank CAC89899.1; UniProt Q8ZH55

The entry described above is GlycosylTransferase family GT19.